MapMan bin: Solute transport > carrier-mediated transport > ZIP family
Species: Tarenaya hassleriana
Database: MapMan bin assignment (PLAZA 5.0)
Identifier: 24.2.11
Parent bin: Solute transport > carrier-mediated transport
Child terms with annotated genes: Solute transport > carrier-mediated transport > ZIP family > metal cation transporter (ZIP) (13); Solute transport > carrier-mediated transport > ZIP family > metal cation transporter (ZIP13) (2); Solute transport > carrier-mediated transport > ZIP family > metal cation transporter (IAR) (1); Solute transport > carrier-mediated transport > ZIP family > metal cation transporter (ZTP) (1)

Solute transport > carrier-mediated transport > ZIP family > metal cation transporter (ZIP) (13):
- THA.LOC104826157
- THA.LOC104812713
- THA.LOC104800752
- THA.LOC104799438
- THA.LOC104812904
- THA.LOC104816991
- THA.LOC104824643
- THA.LOC104812920
- THA.LOC104810285
- THA.LOC104803729
- THA.LOC104826158
- THA.LOC104824050
- THA.LOC104800976

Solute transport > carrier-mediated transport > ZIP family > metal cation transporter (ZIP13) (2):
- THA.LOC104806653
- THA.LOC104823330

Solute transport > carrier-mediated transport > ZIP family > metal cation transporter (IAR) (1):
THA.LOC104821909

Solute transport > carrier-mediated transport > ZIP family > metal cation transporter (ZTP) (1):
THA.LOC104817902
